Pectin degradation in Roseburia hominis A2-183

Class: Glycan metabolism. Proteins placed by automatic annotation (unreviewed entries).

Sub-pathway: 2-dehydro-3-deoxy-D-gluconate from pectin
Step 1 of 5: pectinesterase (EC 3.1.1.11). Genes: RHOM_14790 (G2T5R8)
  [(1->4)-alpha-D-galacturonosyl methyl ester](n) + n H2O = [(1->4)-alpha-D-galacturonosyl](n) + n methanol + n H(+) [RHEA:22380]
Step 4 of 5: 5-dehydro-4-deoxy-D-glucuronate isomerase (EC 5.3.1.17). Genes: kduI (RHOM_08230, G2T2Y3)
  5-dehydro-4-deoxy-D-glucuronate = 3-deoxy-D-glycero-2,5-hexodiulosonate [RHEA:23896]
